Organism: Citrus clementina
Source: MapMan bin assignment (PLAZA 5.0)

GET3-recruitment component (1):
- LOC18044139 (Golgi to ER traffic protein 4 homolog)

Component SGT2 (1):
- LOC18042912 (small glutamine-rich tetratricopeptide repeat-containing protein)

MapMan bin: Protein translocation > endoplasmic reticulum > GET post-translational insertion system > GET4-GET5 scaffold subcomplex
Identifier: 23.3.2.3
Parent bin: Protein translocation > endoplasmic reticulum > GET post-translational insertion system
Child terms with annotated genes: Protein translocation > endoplasmic reticulum > GET post-translational insertion system > GET4-GET5 scaffold subcomplex > GET3-recruitment component GET4 (1); Protein translocation > endoplasmic reticulum > GET post-translational insertion system > GET4-GET5 scaffold subcomplex > component SGT2 (1)
